Pathway: Lysine degradation - Nitrogeniibacter mangrovi
KEGG pathway azq00310
Organism: Nitrogeniibacter mangrovi (Prokaryotes > Bacteria > Betaproteobacteria > Nitrogeniibacter)
Derived from the reference map by orthology, which does not show that the pathway is active here.
Class: Metabolism > Amino acid metabolism

## Reactions
- 5-Oxopentanoate <=> Glutarate. 5-Oxopentanoate + NAD+ + H2O <=> Glutarate + NADH + H+ (R02401, EC 1.2.1.20). Catalysed by succinate-semialdehyde dehydrogenase / glutarate-semialdehyde dehydrogenase: gabD (G3580_09140).
- Crotonoyl-CoA => (S)-3-Hydroxybutanoyl-CoA. (S)-3-Hydroxybutanoyl-CoA <=> Crotonoyl-CoA + H2O (R03026, EC 4.2.1.17). Catalysed by enoyl-CoA hydratase: G3580_14945; 3-hydroxyacyl-CoA dehydrogenase / enoyl-CoA hydratase / 3-hydroxybutyryl-CoA epimerase: G3580_03215.
- (S)-3-Hydroxybutanoyl-CoA <=> Acetoacetyl-CoA. (S)-3-Hydroxybutanoyl-CoA + NAD+ <=> Acetoacetyl-CoA + NADH + H+ (R01975, EC 1.1.1.35). Catalysed by 3-hydroxyacyl-CoA dehydrogenase / enoyl-CoA hydratase / 3-hydroxybutyryl-CoA epimerase: G3580_03215.
- Acetoacetyl-CoA => Acetyl-CoA. 2 Acetyl-CoA <=> CoA + Acetoacetyl-CoA (R00238, EC 2.3.1.9). Catalysed by acetyl-CoA C-acetyltransferase: G3580_01355, G3580_02270, G3580_03205, G3580_11615.
- [Dihydrolipoyllysine-residue succinyltransferase] S-glutaryldihydrolipoyllysine => Glutaryl-CoA. Glutaryl-CoA + Enzyme N6-(dihydrolipoyl)lysine <=> CoA + [Dihydrolipoyllysine-residue succinyltransferase] S-glutaryldihydrolipoyllysine (R02571, EC 2.3.1.61). Catalysed by 2-oxoglutarate dehydrogenase E2 component (dihydrolipoamide succinyltransferase): odhB (G3580_08820).
- Enzyme N6-(dihydrolipoyl)lysine => Enzyme N6-(lipoyl)lysine. Enzyme N6-(dihydrolipoyl)lysine + NAD+ <=> Enzyme N6-(lipoyl)lysine + NADH + H+ (R07618, EC 1.8.1.4). Catalysed by dihydrolipoyl dehydrogenase: lpdA (G3580_04405), lpdA (G3580_08825), lpdA (G3580_13780).
- (S)-5-Amino-3-oxohexanoic acid => Acetoacetate + L-3-Aminobutyryl-CoA. (S)-5-Amino-3-oxohexanoic acid + Acetyl-CoA <=> L-3-Aminobutyryl-CoA + Acetoacetate (R10564, EC 2.3.1.247). Catalysed by 3-keto-5-aminohexanoate cleavage enzyme: G3580_05010.
- D-Lysine <=> 6-Amino-2-oxohexanoate. D-Lysine + 2-Oxo acid <=> 6-Amino-2-oxohexanoate + D-Amino acid (R02851, EC 2.6.1.21). Catalysed by D-alanine transaminase: G3580_01245.
- 4-Trimethylammoniobutanal => 4-Trimethylammoniobutanoate. 4-Trimethylammoniobutanal + NAD+ + H2O <=> 4-Trimethylammoniobutanoate + NADH + H+ (R03283, EC 1.2.1.3). Catalysed by aldehyde dehydrogenase (NAD+): G3580_12775.
